Pathway: Homologous recombination - Kutzneria albida
KEGG pathway kal03440
Organism: Kutzneria albida (Prokaryotes > Bacteria > Actinomycetota > Kutzneria)
Genes are placed on KEGG's reference pathway by orthology. The organism may not use every step.
Class: Genetic Information Processing > Replication and repair

Homologous recombination (HR) is essential for the accurate repair of DNA double-strand breaks (DSBs), potentially lethal lesions. HR takes place in the late S-G2 phase of the cell cycle and involves the generation of a single-stranded region of DNA, followed by strand invasion, formation of a Holliday junction, DNA synthesis using the intact strand as a template, branch migration and resolution. It is investigated that RecA/Rad51 family proteins play a central role. The breast cancer susceptibility protein Brca2 and the RecQ helicase BLM (Bloom syndrome mutated) are tumor suppressors that maintain genome integrity, at least in part, through HR.

## Genes
- KALB_8760: hypothetical protein [K03111]
- KALB_1499: hypothetical protein [K03111]
- KALB_4: DNA replication and repair protein recF [K03629]
- KALB_1706: DNA repair protein recO [K03584]
- KALB_239: Recombination protein recR [K06187]
- KALB_6704: hypothetical protein [K03553]
- KALB_2611: DNA polymerase I [K02335; EC 2.7.7.7]
- KALB_6606: hypothetical protein [K03550]
- KALB_6605: hypothetical protein [K03551; EC 5.6.2.4]
- KALB_6607: hypothetical protein [K01159; EC 3.1.21.10]
- KALB_7370: hypothetical protein [K03655; EC 5.6.2.4]
- KALB_2820: exodeoxyribonuclease V, alpha subunit [K03581; EC 3.1.11.5]
- KALB_7084: hypothetical protein [K02337; EC 2.7.7.7]
- KALB_2: DNA polymerase III subunit beta [K02338; EC 2.7.7.7]
- KALB_4863: hypothetical protein [K02338; EC 2.7.7.7]
- KALB_301: DNA polymerase III subunit beta [K02338; EC 2.7.7.7]
- KALB_236: DNA polymerase III subunit gamma/tau [K02343; EC 2.7.7.7]
- KALB_1635: hypothetical protein [K02340; EC 2.7.7.7]
- KALB_337: DNA polymerase III, delta' subunit [K02341; EC 2.7.7.7]
- KALB_1976: hypothetical protein [K02342; EC 2.7.7.7]
- KALB_8792: hypothetical protein [K02342; EC 2.7.7.7]
- KALB_1575: exonuclease RNase T and DNA polymerase III [K02342; EC 2.7.7.7]
- KALB_2544: exonuclease, RNase T and DNA polymerase III [K02342; EC 2.7.7.7]
- KALB_2772: Putative primosomal protein N' [K04066; EC 5.6.2.4]
